One subsystem of EMBL GEMs Pseudonocardia asaccharolytica DSM 44247 NBRC 16224, a genome-scale metabolic model of Pseudonocardia asaccharolytica DSM 44247 NBRC 16224: 17 reactions and 17 genes.
The model file names no subsystems; reactions are grouped by the subsystem or pathway that their identifiers have in BiGG, VMH, KEGG or MetaCyc, so a group may be only a fragment of its pathway.

1. Allantoate amidinohydrolase  reversible, EC 3.5.3.4
   Allantoate + H2O <=> (-)-Ureidoglycolate + Urea  (cytosol)
   Genes: WP_084796084.1

2. Phosphoribosylpyrophosphate synthetase, EC 2.7.6.1
   ATP + Alpha-D-Ribose 5-phosphate <=> AMP + H+ + 5-Phospho-alpha-D-ribose 1-diphosphate  (cytosol)
   Genes: WP_037057626.1

3. ATP phosphoribosyltransferase, EC 2.4.2.17
   ATP + 5-Phospho-alpha-D-ribose 1-diphosphate => Diphosphate + 1-(5-Phosphoribosyl)-ATP  (cytosol)
   Genes: WP_028929906.1

4. Phosphoribosyl-ATP pyrophosphatase, EC 3.6.1.31
   H2O + 1-(5-Phosphoribosyl)-ATP => H+ + Diphosphate + 1-(5-Phosphoribosyl)-AMP  (cytosol)
   Genes: WP_028929907.1

5. Phosphoribosyl-AMP cyclohydrolase, EC 3.5.4.19
   H2O + 1-(5-Phosphoribosyl)-AMP => 1-(5-Phosphoribosyl)-5-[(5-phosphoribosylamino)methylideneamino]imidazole-4-carboxamide  (cytosol)
   Genes: WP_028929453.1

6. 1-(5-phosphoribosyl)-5-[(5-phosphoribosylamino)methylideneamino)imidazole-4-carboxamide isomerase, EC 5.3.1.16
   1-(5-Phosphoribosyl)-5-[(5-phosphoribosylamino)methylideneamino]imidazole-4-carboxamide <=> 5-[(5-phospho-1-deoxyribulos-1-ylamino)methylideneamino]-1-(5-phosphoribosyl)imidazole-4-carboxamide  (cytosol)
   Genes: WP_028929451.1

7. Imidazole-glycerol-3-phosphate synthase, EC 4.1.3.-
   L-Glutamine + 5-[(5-phospho-1-deoxyribulos-1-ylamino)methylideneamino]-1-(5-phosphoribosyl)imidazole-4-carboxamide => 5-Amino-1-(5-Phospho-D-ribosyl)imidazole-4-carboxamide + D-erythro-1-(Imidazol-4-yl)glycerol 3-phosphate + L-Glutamate + H+  (cytosol)
   Genes: WP_028929452.1

8. Imidazoleglycerol-phosphate dehydratase, EC 4.2.1.19
   D-erythro-1-(Imidazol-4-yl)glycerol 3-phosphate => H2O + 3-(Imidazol-4-yl)-2-oxopropyl phosphate  (cytosol)
   Genes: WP_028929440.1

9. Histidinol-phosphate transaminase, EC 2.6.1.9
   L-Glutamate + 3-(Imidazol-4-yl)-2-oxopropyl phosphate => 2-Oxoglutarate + L-Histidinol phosphate  (cytosol)
   Genes: WP_028928810.1 or WP_028929439.1 or WP_084796011.1

10. Histidinol-phosphatase, EC 3.1.3.15
   H2O + L-Histidinol phosphate => L-Histidinol + Phosphate  (cytosol)
   Genes: WP_037057110.1

11. Histidinol dehydrogenase, EC 1.1.1.23
   H2O + L-Histidinol + 2 NAD+ => 3 H+ + L-Histidine + 2 NADH  (cytosol)
   Genes: WP_028929438.1

12. Histidase r, EC 4.3.1.3
   L-Histidine => Ammonium + Urocanate  (cytosol)
   Genes: WP_028930507.1

13. Urocanase, EC 4.2.1.49
   H2O + Urocanate => 4-Imidazolone-5-propanoate  (cytosol)
   Genes: WP_028930508.1

14. Imidazolonepropionase, EC 3.5.2.7
   H2O + 4-Imidazolone-5-propanoate => H+ + N-Formimidoyl-L-glutamate  (cytosol)
   Genes: WP_028930510.1

15. Formimidoylglutamase, EC 3.5.3.8
   H+ + H2O + N-Formimidoyl-L-glutamate => L-Glutamate + Formamide  (cytosol)

16. FORGLUIH, EC 3.5.3.13
   2 H+ + H2O + N-Formimidoyl-L-glutamate => Ammonia + N-Formyl-L-glutamate  (cytosol)
   Genes: WP_028930509.1

17. N-Formyl-L-glutamate amidohydrolase, EC 3.5.1.68
   H2O + N-Formyl-L-glutamate => Formate + L-Glutamate + 2 H+  (cytosol)

Genes: WP_084796084.1, WP_028929906.1, WP_028930509.1, WP_028930507.1, WP_028929438.1, WP_037057110.1, WP_028928810.1, WP_028929439.1, WP_084796011.1, WP_028929452.1, WP_028929440.1, WP_028930510.1, WP_028929453.1, WP_028929907.1, WP_028929451.1, WP_037057626.1, WP_028930508.1

Subsystem: Histidine metabolism